Carbon fixation in photosynthetic organisms in Aliivibrio sp.
Subsystem of Aliivibrio_sp__A37_bc81__testmultiplegenomes_RAST_fbamodel_SEED_model (TheMEMOLab/SalmonMicrobialGenomeAtlas_SMGA), a genome-scale metabolic model of Aliivibrio sp.. It holds 3 reactions and 4 genes.
The model file names no subsystems; reactions are grouped by the subsystem or pathway that their identifiers have in BiGG, VMH, KEGG or MetaCyc, so a group may be only a fragment of its pathway.

1. Sedoheptulose 1,7-bisphosphate D-glyceraldehyde-3-phosphate-lyase (rxn01334_c0), EC 4.1.2.-, 4.1.2.13
   Sedoheptulose 1,7-bisphosphate ⇌ Glycerone-phosphate + D-Erythrose4-phosphate  (cytosol_0)
   Genes: Aliivibrio_sp._A37_bc81__testmultiplegenomes.RAST.CDS.2497

2. D Fructose 6 phosphate D glyceraldehyde 3 phosphate glycolaldehyde transferase (rxn00785_c0), EC 2.2.1.1
   D-fructose-6-phosphate + Glyceraldehyde3-phosphate ⇌ D-Xylulose5-phosphate + D-Erythrose4-phosphate  (cytosol_0)
   Genes: Aliivibrio_sp._A37_bc81__testmultiplegenomes.RAST.CDS.3191 or Aliivibrio_sp._A37_bc81__testmultiplegenomes.RAST.CDS.2494

3. ATP:D-ribulose-5-phosphate 1-phosphotransferase (rxn01111_c0), EC 2.7.1.19
   ATP + D-Ribulose5-phosphate → ADP + H+ + D-Ribulose 1,5-bisphosphate  (cytosol_0)
   Genes: Aliivibrio_sp._A37_bc81__testmultiplegenomes.RAST.CDS.2265